L-threonine biosynthesis in Rugamonas apoptosis

Class: Amino-acid biosynthesis. Proteins placed by automatic annotation (unreviewed entries).

Sub-pathway: L-threonine from L-aspartate
Step 1 of 5: aspartate kinase (EC 2.7.2.4). Genes: H3H39_08160 (A0A7W2F8F1)
  L-aspartate + ATP = 4-phospho-L-aspartate + ADP [RHEA:23776]
Step 2 of 5: aspartate-semialdehyde dehydrogenase (EC 1.2.1.11). Genes: asd (H3H39_04205, A0A7W2IJ86)
  L-aspartate 4-semialdehyde + phosphate + NADP(+) = 4-phospho-L-aspartate + NADPH + H(+) [RHEA:24284]
Step 4 of 5: homoserine kinase (EC 2.7.1.39). Genes: thrB (H3H39_15765, A0A7W2ILI1)
  L-homoserine + ATP = O-phospho-L-homoserine + ADP + H(+) [RHEA:13985]

Not placed at a step:
Other members. Genes: H3H39_03880 (A0A7W2F740)
